Organism: Aegilops tauschii
Source: MapMan bin assignment (PLAZA 5.0)

Genes assigned to this bin (2):
- AET3Gv20409600
- AET3Gv20395100

MapMan bin: Cell cycle organisation > DNA replication > elongation > single-stranded-DNA binding RPA complex > component RPA3
Identifier: 13.2.3.5.3
Parent bin: Cell cycle organisation > DNA replication > elongation > single-stranded-DNA binding RPA complex
